Pathway: Nonribosomal peptide structures - Andreesenella acetica
KEGG pathway cace01054
Organism: Andreesenella acetica (Prokaryotes > Bacteria > Clostridia > Andreesenella)
Derived from the reference map by orthology, which does not show that the pathway is active here.
Class: Metabolism > Metabolism of terpenoids and polyketides

[Genes]
- CACET_c30370: aspartate racemase [K01779; EC 5.1.1.13]
